RNA processing
Cucumis sativus, MapMan bin assignment (MapMan store resource 536)

Identifier: 16
Child terms with annotated genes: RNA processing > pre-RNA splicing (158); RNA processing > RNA modification (145); RNA processing > RNA export (33); RNA processing > RNA homeostasis (125); RNA processing > mRNA silencing (40); RNA processing > organelle machinery (140)

RNA processing > pre-RNA splicing (158):
csav3_4g004070, csav3_1g004710, csav3_3g014050, csav3_3g032260, csav3_7g024630, csav3_2g003560, csav3_5g031590, csav3_ung082620, csav3_1g007020, csav3_6g047540, csav3_1g035950, csav3_7g032320, csav3_6g052680, csav3_3g038370, csav3_7g034290, csav3_6g040400, csav3_ung185410, csav3_1g037970, csav3_7g031820, csav3_2g007640, csav3_3g047170, csav3_4g037990, csav3_ung202600, csav3_1g014600, csav3_2g032530,
csav3_5g000070, csav3_6g005290, csav3_7g021700, csav3_3g007840, csav3_4g000090, csav3_ung136030, csav3_ung009110, csav3_3g038510, csav3_6g023930, csav3_1g031190, csav3_ung073590, csav3_3g044470, csav3_2g008750, csav3_3g028790, csav3_2g002790, csav3_2g035720, csav3_6g029690, csav3_7g031760, csav3_1g032750, csav3_4g000860, csav3_1g043660, csav3_5g006100, csav3_ung081620, csav3_5g006510, csav3_7g005550,
csav3_6g040490, csav3_3g011740, csav3_3g027880, csav3_3g015340, csav3_5g031610, csav3_6g052300, csav3_2g033800, csav3_1g002800, csav3_1g017170, csav3_1g005930, csav3_2g021100, csav3_2g032600, csav3_5g031650, csav3_3g005160, csav3_5g033970, csav3_2g009900, csav3_5g007990, csav3_7g033650, csav3_7g031130, csav3_5g034190, csav3_5g036520, csav3_4g009520, csav3_2g002010, csav3_2g010530, csav3_2g016150,
csav3_6g030780, csav3_6g046180, csav3_7g027360, csav3_2g032030, csav3_5g012480, csav3_4g035830, csav3_ung219500, csav3_4g030890, csav3_2g004930, csav3_5g006530, csav3_3g019670, csav3_6g049830, csav3_ung042220, csav3_3g046890, csav3_7g030160, csav3_6g051140, csav3_1g007620, csav3_5g000650, csav3_5g006650, csav3_4g032850, csav3_5g027420, csav3_4g037220, csav3_2g017010, csav3_2g020860, csav3_1g044530,
csav3_6g003130, csav3_6g040740, csav3_3g030260, csav3_3g012090, csav3_1g014350, csav3_1g006340, csav3_5g036020, csav3_5g031680, csav3_5g005710, csav3_6g010080, csav3_3g015880, csav3_6g007400, csav3_ung038200, csav3_4g021980, csav3_3g008530, csav3_1g045350, csav3_1g045340, csav3_ung002030, csav3_7g028310, csav3_1g004420, csav3_ung096720, csav3_3g012020, csav3_4g005660, csav3_3g036230, csav3_4g037710,
csav3_3g015860, csav3_5g005020, csav3_1g001160, csav3_2g006840, csav3_4g036990, csav3_3g043910, csav3_6g036200, csav3_ung175360, csav3_1g036310, csav3_ung134030, csav3_1g019700, csav3_3g004540, csav3_2g006940, csav3_ung077600, csav3_1g014490, csav3_1g044890, csav3_2g021160, csav3_2g033060, csav3_2g035840, csav3_1g038750, csav3_6g007610, csav3_ung044270, csav3_4g035260, csav3_3g004530, csav3_3g006640,
csav3_6g008590, csav3_4g003570, csav3_1g043920, csav3_3g004310, csav3_7g029260, csav3_1g031690, csav3_5g030120, csav3_2g024710

RNA processing > RNA modification (145):
- csav3_4g005960
- csav3_1g012730
- csav3_ung187480
- csav3_3g034230
- csav3_3g018980
- csav3_1g004580
- csav3_ung004080
- csav3_6g037860
- csav3_7g033540
- csav3_3g017220
- csav3_7g014980
- csav3_4g004410
- csav3_3g035590
- csav3_4g037020
- csav3_7g015010
- csav3_2g030670
- csav3_5g029960
- csav3_7g034980
- csav3_1g044620
- csav3_2g007010
- csav3_4g022150
- csav3_3g038030
- csav3_4g025970
- csav3_4g031660
- csav3_3g044270
- csav3_1g015560
- csav3_3g044430
- csav3_7g008150
- csav3_2g031130
- csav3_6g042230
- csav3_7g015000
- csav3_3g027000
- csav3_6g045280
- csav3_5g026930
- csav3_4g034370
- csav3_1g039420
- csav3_2g035640
- csav3_4g030950
- csav3_7g014970
- csav3_5g038660
- csav3_6g042050
- csav3_5g035710
- csav3_1g006980
- csav3_6g042510
- csav3_3g022660
- csav3_3g004900
- csav3_5g029790
- csav3_5g029980
- csav3_1g041550
- csav3_2g024410
- csav3_3g018580
- csav3_1g039600
- csav3_1g043000
- csav3_5g040460
- csav3_1g000320
- csav3_5g027020
- csav3_6g042250
- csav3_3g046070
- csav3_7g012660
- csav3_6g044650
- csav3_3g034060
- csav3_5g039520
- csav3_2g002470
- csav3_7g028530
- csav3_1g006630
- csav3_3g002270
- csav3_7g030430
- csav3_4g004620
- csav3_7g027950
- csav3_3g036850
- csav3_4g037060
- csav3_6g000260
- csav3_6g022020
- csav3_2g001320
- csav3_6g004790
- csav3_7g035250
- csav3_5g015760
- csav3_4g004180
- csav3_2g009710
- csav3_7g000530
- csav3_1g045590
- csav3_1g037380
- csav3_1g028740
- csav3_7g024240
- csav3_ung128990
- csav3_ung147140
- csav3_ung114880
- csav3_3g000940
- csav3_7g014960
- csav3_1g004910
- csav3_5g024420
- csav3_4g006310
- csav3_1g037790
- csav3_3g048300
- csav3_1g001270
- csav3_4g011670
- csav3_2g024550
- csav3_3g032090
- csav3_2g029680
- csav3_6g005910
- csav3_6g000430
- csav3_6g047040
- csav3_ung197500
- csav3_4g035790
- csav3_7g022230
- csav3_3g031590
- csav3_1g013590
- csav3_6g004840
- csav3_1g029540
- csav3_3g019760
- csav3_3g041540
- csav3_7g014950
- csav3_4g009500
- csav3_5g025780
- csav3_5g011280
- csav3_ung158170
- csav3_5g010870
- csav3_2g033630
- csav3_7g011270
- csav3_2g036200
- csav3_1g013180
- csav3_5g037880
- csav3_1g044110
- csav3_1g043250
- csav3_ung223550
- csav3_3g039700
- csav3_2g033400
- csav3_4g026290
- csav3_1g006160
- csav3_1g042320
- csav3_7g012700
- csav3_1g036700
- csav3_1g024130
- csav3_6g000120
- csav3_3g009810
- csav3_2g029460
- csav3_ung189490
- csav3_6g013880
- csav3_3g009050
- csav3_5g018620
- csav3_1g031890
- csav3_6g045300
- csav3_3g002590
- csav3_3g041530
- csav3_6g049150

RNA processing > RNA export (33):
csav3_1g000590, csav3_1g008390, csav3_1g033610, csav3_1g040620, csav3_1g043080, csav3_2g001490, csav3_2g004460, csav3_2g016880, csav3_2g032030, csav3_2g036420, csav3_3g004360, csav3_3g013900, csav3_3g020960, csav3_3g035320, csav3_3g036440, csav3_4g006640, csav3_4g010150, csav3_4g024450, csav3_4g034360, csav3_5g006520, csav3_5g012550, csav3_5g020030, csav3_5g023770, csav3_5g027880, csav3_5g029320,
csav3_5g029430, csav3_5g030790, csav3_6g006070, csav3_6g016220, csav3_6g017140, csav3_6g031560, csav3_6g050080, csav3_7g034420

RNA processing > RNA homeostasis (125):
csav3_1g000020, csav3_1g000270, csav3_1g001380, csav3_1g001530, csav3_1g002980, csav3_1g007000, csav3_1g010850, csav3_1g034540, csav3_1g035960, csav3_1g036730, csav3_1g040060, csav3_1g040710, csav3_1g042970, csav3_1g043070, csav3_1g043450, csav3_2g001650, csav3_2g004370, csav3_2g009040, csav3_2g010350, csav3_2g014110, csav3_2g014170, csav3_2g014290, csav3_2g016650, csav3_2g017690, csav3_2g025800,
csav3_2g028130, csav3_2g030910, csav3_3g000760, csav3_3g002080, csav3_3g003970, csav3_3g004220, csav3_3g007140, csav3_3g007250, csav3_3g007410, csav3_3g008650, csav3_3g009030, csav3_3g009540, csav3_3g011650, csav3_3g015700, csav3_3g018690, csav3_3g029860, csav3_3g030840, csav3_3g031460, csav3_3g032140, csav3_3g035380, csav3_3g036320, csav3_3g036400, csav3_3g036410, csav3_3g036550, csav3_3g038550,
csav3_3g038940, csav3_3g039280, csav3_3g041380, csav3_3g041400, csav3_3g042730, csav3_3g043330, csav3_3g046990, csav3_3g049760, csav3_3g049990, csav3_4g004250, csav3_4g004840, csav3_4g007450, csav3_4g008320, csav3_4g009480, csav3_4g011700, csav3_4g012120, csav3_4g017360, csav3_4g024700, csav3_4g030370, csav3_4g031760, csav3_4g031830, csav3_4g031880, csav3_4g033760, csav3_4g034120, csav3_4g035420,
csav3_4g037800, csav3_5g004230, csav3_5g006110, csav3_5g010210, csav3_5g023160, csav3_5g024750, csav3_5g025260, csav3_5g026020, csav3_5g028930, csav3_5g032730, csav3_5g033880, csav3_5g036280, csav3_5g038030, csav3_5g038060, csav3_5g039050, csav3_5g039770, csav3_5g039780, csav3_5g040380, csav3_6g000020, csav3_6g003580, csav3_6g007380, csav3_6g007620, csav3_6g008690, csav3_6g008700, csav3_6g009310,
csav3_6g014010, csav3_6g014380, csav3_6g016180, csav3_6g021850, csav3_6g022060, csav3_6g036430, csav3_6g038490, csav3_6g040870, csav3_6g051680, csav3_7g000900, csav3_7g003140, csav3_7g003570, csav3_7g005600, csav3_7g005830, csav3_7g007080, csav3_7g008800, csav3_7g022160, csav3_7g022220, csav3_7g026270, csav3_7g027100, csav3_7g033030, csav3_7g034260, csav3_ung046340, csav3_ung186460, csav3_ung186470

RNA processing > mRNA silencing (40):
- csav3_7g025210
- csav3_2g032040
- csav3_1g003490
- csav3_3g023250
- csav3_1g023100
- csav3_3g007100
- csav3_1g028590
- csav3_1g007300
- csav3_1g001700
- csav3_3g047620
- csav3_6g035590
- csav3_1g044420
- csav3_2g016250
- csav3_3g008300
- csav3_1g006410
- csav3_3g049740
- csav3_7g008790
- csav3_2g013910
- csav3_1g038340
- csav3_6g006030
- csav3_3g043040
- csav3_5g033060
- csav3_3g019740
- csav3_2g030190
- csav3_2g019630
- csav3_4g008910
- csav3_2g014150
- csav3_5g008390
- csav3_3g044010
- csav3_4g009280
- csav3_4g027110
- csav3_1g014030
- csav3_2g004460
- csav3_1g042090
- csav3_3g042090
- csav3_3g020190
- csav3_4g001760
- csav3_6g043510
- csav3_1g005180
- csav3_1g037200

RNA processing > organelle machinery (140):
- csav3_4g030580
- csav3_2g033770
- csav3_7g008660
- csav3_2g033610
- csav3_3g020220
- csav3_3g042020
- csav3_3g040110
- csav3_5g015000
- csav3_2g029100
- csav3_1g041710
- csav3_5g006210
- csav3_2g029510
- csav3_4g012020
- csav3_1g005390
- yp_004849345.1
- csav3_3g012610
- csav3_5g032760
- csav3_4g031220
- csav3_6g010140
- csav3_2g030450
- csav3_3g009380
- csav3_2g018000
- csav3_3g040620
- csav3_5g038360
- csav3_6g023800
- csav3_3g028800
- csav3_6g004950
- csav3_6g004150
- csav3_5g023460
- csav3_5g024140
- csav3_4g008290
- csav3_5g025450
- csav3_3g040890
- csav3_5g036110
- csav3_1g008180
- csav3_ung047340
- csav3_5g039800
- csav3_2g004500
- csav3_1g038160
- csav3_6g017310
- csav3_5g029990
- csav3_3g038090
- csav3_1g005980
- csav3_3g043110
- csav3_3g040120
- csav3_1g000660
- csav3_6g023810
- csav3_1g017070
- csav3_4g032500
- csav3_1g032460
- csav3_5g025680
- yp_247580.1
- csav3_3g042650
- csav3_5g025020
- csav3_6g040730
- csav3_4g032160
- csav3_3g025150
- csav3_7g026910
- csav3_3g035830
- csav3_3g040100
- csav3_1g042690
- csav3_7g000290
- csav3_1g000940
- csav3_3g011870
- csav3_4g032240
- csav3_6g003710
- csav3_3g041760
- csav3_4g032180
- csav3_5g030020
- csav3_5g029970
- csav3_1g037710
- csav3_5g035010
- csav3_7g032800
- csav3_3g001570
- csav3_2g008490
- csav3_1g034610
- csav3_5g033800
- csav3_3g010060
- csav3_1g036130
- csav3_2g035140
- csav3_4g032580
- csav3_3g005150
- csav3_3g015170
- csav3_3g022620
- csav3_7g025270
- csav3_2g009100
- csav3_1g044660
- csav3_1g029000
- csav3_1g002940
- csav3_5g029410
- csav3_3g043150
- csav3_3g039350
- csav3_2g006480
- csav3_5g023620
- csav3_7g001270
- csav3_3g040680
- csav3_1g004300
- csav3_3g049580
- csav3_2g002040
- csav3_7g008820
- csav3_4g001460
- csav3_6g018530
- csav3_3g039270
- csav3_5g025690
- csav3_4g024220
- csav3_1g031020
- csav3_5g028110
- csav3_1g001200
- csav3_6g031600
- csav3_5g035270
- csav3_6g036810
- csav3_3g035530
- csav3_1g038900
- csav3_3g023000
- csav3_3g040090
- csav3_1g004400
- csav3_1g006530
- csav3_5g027060
- csav3_4g000690
- csav3_7g006390
- csav3_3g022690
- csav3_3g013270
- csav3_5g031420
- csav3_1g015490
- csav3_3g040080
- csav3_1g037690
- csav3_2g009190
- csav3_1g035710
- csav3_6g046330
- csav3_5g030000
- csav3_5g025700
- csav3_1g035660
- csav3_3g016240
- csav3_6g043910
- csav3_7g007980
- csav3_6g002540
- csav3_5g005760
- csav3_5g000430
- csav3_2g010080
- csav3_7g029250
